D-ribose degradation in Bifidobacterium vansinderenii

Class: Carbohydrate metabolism. Proteins placed by automatic annotation (unreviewed entries).

Sub-pathway: D-ribose 5-phosphate from beta-D-ribopyranose
Step 2 of 2: ribokinase (EC 2.7.1.15). Genes: rbsK (Tam10B_2296, A0A229VVX0)
  D-ribose + ATP = D-ribose 5-phosphate + ADP + H(+) [RHEA:13697]
